Target: Cmklr2
Organism: Rattus norvegicus (translated from human by orthology)
Identifier: P46090
Protein name: Chemerin-like receptor 2

Regulation collected from pathway and interaction resources:
Rarres2 activates Cmklr2 [CellChatDB, CellPhoneDB, CellTalkDB, Fantom5, Guide2Pharma, ICELLNET, Ramilowski2015, connectomeDB2020, iTALK, scConnect; PMID 24671882, 18165312, 23396314, 23]
Signalling regulators without a cited paper, each activates Cmklr2: Ptk2b [Wang]
Signalling regulators without a cited paper, each acts on Cmklr2: Tafa1 [CellPhoneDB]
A0A0G2JSI8 regulates transcription of Cmklr2 [HTRIdb; PMID 20610535]